A KEGG organism pathway
Organism: Garra rufa (doctor fish) (Eukaryotes > Animals > Fishes > Cypriniformes)
Derived from the reference map by orthology, which does not show that the pathway is active here.

Genes:
  dpp4 (141339121): (RefSeq) dipeptidyl peptidase 4 [K01278; EC 3.4.14.5]
  141300780: melanoma receptor tyrosine-protein kinase-like [K04361; EC 2.7.10.1]
  egfra (141344900): (RefSeq) epidermal growth factor receptor [K04361; EC 2.7.10.1]
  cldn20 (141283537): (RefSeq) claudin-20 [K06087]
  141284238: claudin-9-like [K06087]
  141284718: claudin-3 [K06087]
  141284769: uncharacterized protein [K06087]
  cldn15lb (141284829): (RefSeq) claudin 15-like b isoform X1 [K06087]
  141285030: claudin-8-like [K06087]
  cldn8.1 (141285032): (RefSeq) claudin-8 [K06087]
  141285270: claudin-4-like [K06087]
  cldn5a (141286688): (RefSeq) claudin 5a [K06087]
  cldn35 (141289614): (RefSeq) claudin-4 [K06087]
  cldn30 (141291997): (RefSeq) claudin-4 [K06087]
  141292175: claudin-3-like [K06087]
  141292221: claudin-14-like [K06087]
  141292767: claudin-4-like [K06087]
  141292816: claudin-4-like [K06087]
  141292817: claudin-like protein ZF-A89 [K06087]
  141292819: claudin-3-like [K06087]
  cldn29 (141292820): (RefSeq) claudin 29 [K06087]
  cldn2 (141293132): (RefSeq) claudin-2 [K06087]
  cldn19 (141293767): (RefSeq) claudin-19 isoform X1 [K06087]
  141294145: claudin-34 [K06087]
  141294178: putative claudin-24 [K06087]
  141294290: claudin-22-like [K06087]
  141295754: claudin-20 [K06087]
  cldn5b (141299242): (RefSeq) claudin-5b [K06087]
  cldn23.2 (141299452): (RefSeq) claudin-23 [K06087]
  141299667: claudin-23-like [K06087]
  cldn11b (141300847): (RefSeq) claudin-11b [K06087]
  141315903: claudin-10-like [K06087]
  cldn7a (141332141): (RefSeq) claudin-7-A [K06087]
  cldn15a (141332161): (RefSeq) claudin-15a isoform X1 [K06087]
  cldnk (141332589): (RefSeq) claudin k [K06087]
  cldn26 (141334414): (RefSeq) putative claudin-24 [K06087]
  cldn15b (141334708): (RefSeq) claudin-15b [K06087]
  cldni (141335290): (RefSeq) claudin i [K06087]
  cldng (141336054): (RefSeq) claudin-like protein ZF-A9 [K06087]
  cldn10b (141340730): (RefSeq) claudin-10 isoform X1 [K06087]
  cldn12 (141342139): (RefSeq) claudin-12 [K06087]
  cldn11a (141343653): (RefSeq) claudin-11a [K06087]
  cldn1 (141344315): (RefSeq) claudin-1 [K06087]
  cldn34a (141346530): (RefSeq) claudin-34 [K06087]
  141346778: claudin-34-like [K06087]
  cldn10a (141346851): (RefSeq) claudin-10a [K06087]
  141286827: occludin [K06088]
  oclnb (141335033): occludin [K06088]
  141290585: basement membrane-specific heparan sulfate proteoglycan core protein-like [K06255]
  cd9b (141333181): (RefSeq) CD9 molecule b isoform X1 [K06460]
  cd9a (141345353): (RefSeq) CD9 molecule a [K06460]
  cd63 (141291076): (RefSeq) CD63 antigen [K06497]
  cd81a (141331192): (RefSeq) CD81 molecule a [K06508]
  cd81b (141345802): (RefSeq) CD81 molecule b [K06508]
  lamp1a (141336485): (RefSeq) lysosome-associated membrane glycoprotein 1a [K06528]
  lamp1b (141340573): (RefSeq) lysosome-associated membrane glycoprotein 1b [K06528]
  141326430: epithelial cell adhesion molecule-like [K06737]
  141301249: tumor susceptibility gene 101 protein-like [K12183]
  tsg101a (141301985): (RefSeq) tumor susceptibility 101a [K12183]
  tsg101b (141331916): (RefSeq) tumor susceptibility gene 101 protein [K12183]
  chmp4ba (141346615): (RefSeq) charged multivesicular body protein 4b [K12194]
  vps4a (141301489): vacuolar protein-sorting-associated protein 4 [K12196]
  vps4b (141344032): vacuolar protein-sorting-associated protein 4 [K12196]
  chmp1a (141301235): (RefSeq) charged multivesicular body protein 1a [K12197]
  chmp1b (141334976): (RefSeq) charged multivesicular body protein 1b [K12197]
  pdcd6ip (141289587): (RefSeq) programmed cell death 6-interacting protein isoform X1 [K12200]
  ldlra (141336947): low-density lipoprotein receptor [K12473]
  scarb1 (141299191): (RefSeq) scavenger receptor class B member 1 isoform X1 [K13885]
  slc10a1 (141348711): solute carrier family 10 (sodium/bile acid cotransporter), member 1 [K14341]
  chmp7 (141287416): (RefSeq) charged multivesicular body protein 7 [K15053]
  ist1 (141331827): vacuolar protein sorting-associated protein IST1 [K19476]

Name of this pathway: Virion - Hepatitis viruses - Garra rufa (doctor fish)
KEGG pathway grf03272
Class: Genetic Information Processing > Information processing in viruses
